Lipopolysaccharide Biosynthesis / Recycling in Pelobacter seleniigenes DSM 18267
Subsystem of EMBL GEMs Pelobacter seleniigenes DSM 18267, a genome-scale metabolic model of Pelobacter seleniigenes DSM 18267. It holds 44 reactions and 26 genes.
The model file names no subsystems; reactions are grouped by the subsystem or pathway that their identifiers have in BiGG, VMH, KEGG or MetaCyc, so a group may be only a fragment of its pathway.

reaction | equation | compartment | EC | gene rule | PMID
K2L4Aabctex: KDO(2)-lipid IV A transport via ABC system (periplasm to extracellular) | ATP [cytosol] + H2O [cytosol] + KDO(2)-lipid IV(A) [periplasm] → ADP [cytosol] + H+ [cytosol] + Phosphate [cytosol] + KDO(2)-lipid IV(A) [extracellular space] | several | - | WP_029910653.1 and WP_029910654.1 and WP_029911610.1 and WP_029917628.1 and WP_029917785.1 and WP_084167354.1 and WP_084167817.1 | -
KDOPS: 3-deoxy -D-manno-octulosonic -acid 8-phosphate synthase | D-Arabinose 5-phosphate + H2O + Phosphoenolpyruvate → 3-Deoxy-D-manno-octulosonate 8-phosphate + Phosphate | cytosol | 2.5.1.55 | WP_029910667.1 | -
KDOPP: 3-deoxy-manno-octulosonate-8-phosphatase | H2O + 3-Deoxy-D-manno-octulosonate 8-phosphate → 3-Deoxy-D-manno-2-octulosonate + Phosphate | cytosol | 3.1.3.45 | WP_029910661.1 | -
KDOCT2: 3-deoxy-manno-octulosonate cytidylyltransferase | CTP + 3-Deoxy-D-manno-2-octulosonate → CMP-3-deoxy-D-manno-octulosonate + Diphosphate | cytosol | 2.7.7.38 | WP_036682653.1 | -
MOAT: 3-deoxy-D-manno-octulosonic acid transferase | CMP-3-deoxy-D-manno-octulosonate + 2,3,2'3'-Tetrakis(beta-hydroxymyristoyl)-D-glucosaminyl-1,6-beta-D-glucosamine 1,4'-bisphosphate → CMP + H+ + KDO-lipid IV(A) | cytosol | 2.4.99.12 | WP_029917703.1 | -
MOAT2: 3-deoxy-D-manno-octulosonic acid transferase | CMP-3-deoxy-D-manno-octulosonate + KDO-lipid IV(A) → CMP + H+ + KDO(2)-lipid IV(A) | cytosol | 2.4.99.13 | WP_029917703.1 | -
EDTXS1: Endotoxin Synthesis (lauroyl transferase) | Dodecanoyl-ACP (n-C12:0ACP) + KDO(2)-lipid IV(A) → Acyl carrier protein + KDO(2)-lipid IV(A) with laurate | cytosol | 2.3.1.241 | WP_084167825.1 | -
UAGAAT: UDP-N-acetylglucosamine acyltransferase | (R)-3-Hydroxytetradecanoyl-[acyl-carrier protein] + UDP-N-acetyl-D-glucosamine ⇌ Acyl carrier protein + UDP-3-O-(3-hydroxytetradecanoyl)-N-acetylglucosamine | cytosol | 2.3.1.129 | WP_029917699.1 or (WP_029917699.1 and WP_029917796.1) | -
UAGAATN: UDP-2-N-acetylglucose-2,3-diamine acyltransferase | (R)-3-Hydroxytetradecanoyl-[acyl-carrier protein] + UDP-2-N-acetylglucose-2,3-diamine ⇌ Acyl carrier protein + H+ + UDP-3-N-(3-hydroxytetradecanoyl)-2-N-acetylglucosediamine | cytosol | - | WP_029917699.1 | -
UHGADAN: UDP-3-N-2-N-acetylglucosediamine deacetylase | H2O + UDP-3-N-(3-hydroxytetradecanoyl)-2-N-acetylglucosediamine → Acetate + UDP-3-N-(3-hydroxytetradecanoyl)-glucose-2,3-diamine | cytosol | - | - | -
U23GAATN: UDP-3-N-(3-hydroxymyristoyl)glucosediamine 2-N-acyltransferase | (R)-3-Hydroxytetradecanoyl-[acyl-carrier protein] + UDP-3-N-(3-hydroxytetradecanoyl)-glucose-2,3-diamine → Acyl carrier protein + H+ + UDP-2,3-bis(3-hydroxytetradecanoyl)glucosediamine | cytosol | - | WP_029917697.1 | -
LPADSSN: Lipid A disaccaride synthase (glucosediaminyl) | 2,3-Bis(3-hydroxytetradecanoyl)-beta-D-glucosediamine 1-phosphate + UDP-2,3-bis(3-hydroxytetradecanoyl)glucosediamine → H+ + UDP + Lipid A Disaccharide (glucosediaminyl) | cytosol | - | WP_029917700.1 | -
TDSKN: Tetraacyldisaccharide 4'kinase (glucosediaminyl) | ATP + Lipid A Disaccharide (glucosediaminyl) → ADP + H+ + 2,3,2'3'-Tetrakis(beta-hydroxymyristoyl)-D-glucosaminyl-1,6-beta-D-glucosediaminyl 1,4'-bisphosphate | cytosol | - | WP_051689961.1 | -
MOATN: 3-deoxy-D-manno-octulosonic acid transferase (glucosediaminyl) | CMP-3-deoxy-D-manno-octulosonate + 2,3,2'3'-Tetrakis(beta-hydroxymyristoyl)-D-glucosaminyl-1,6-beta-D-glucosediaminyl 1,4'-bisphosphate → CMP + H+ + KDO-lipid IV(A) (glucosediaminyl) | cytosol | - | WP_029917703.1 | -
MOAT2N: 3-deoxy-D-manno-octulosonic acid transferase (glucosediaminyl) | CMP-3-deoxy-D-manno-octulosonate + KDO-lipid IV(A) (glucosediaminyl) → CMP + H+ + KDO(2)-lipid IV(A) (glucosediaminyl) | cytosol | - | WP_029917703.1 | -
EDTXS1N: Endotoxin Synthesis (lauroyl transferase) (glucosediaminyl) | Dodecanoyl-ACP (n-C12:0ACP) + KDO(2)-lipid IV(A) (glucosediaminyl) → Acyl carrier protein + KDO(2)-lipid IV(A) with laurate (glucosediaminyl) | cytosol | - | WP_084167825.1 | -
EDTXS2N: Endotoxin Synthesis (myristoyl transferase) (glucosediaminyl) | Myristoyl-ACP (n-C14:0ACP) + KDO(2)-lipid IV(A) with laurate (glucosediaminyl) → Acyl carrier protein + KDO(2)-lipid (A) (glucosediaminyl) | cytosol | - | - | -
HEPT1N: Heptosyltransferase I (LPS core synthesis) (glucosediaminyl) | ADP-L-glycero-D-manno-heptose + KDO(2)-lipid (A) (glucosediaminyl) → ADP + H+ + Heptosyl-kdo2-lipidA (glucosediaminyl) | cytosol | - | - | -
HEPT2N: Heptosyltransferase II (LPS core synthesis) (glucosediaminyl) | ADP-L-glycero-D-manno-heptose + Heptosyl-kdo2-lipidA (glucosediaminyl) → ADP + H+ + Heptosyl-heptosyl-kdo2-lipidA (glucosediaminyl) | cytosol | - | - | -
GLCTR4N: Glucosyltransferase (LPS core synthesis) (glucosediamine) (glucosyl-(1->4Hep1)-heptosyl-(1->3)-heptosyl-(1->5)-kdo2-lipidA) | UDPglucose + Heptosyl-heptosyl-kdo2-lipidA (glucosediaminyl) → H+ + UDP + Glucosyl-heptosyl-heptosyl-kdo2-lipidA (glucosediamine) | cytosol | - | - | -
HEPT5N: Heptosyltransferase (LPS core synthesis) (glucosediamine) (heptosyl-(1->3Hep2)-glucosyl-(1->4Hep1)-heptosyl-(1->3)-heptosyl-(1->5)-kdo2-lipidA) | ADP-L-glycero-D-manno-heptose + Glucosyl-heptosyl-heptosyl-kdo2-lipidA (glucosediamine) → ADP + H+ + Heptosyl-glucosyl-heptosyl-heptosyl-kdo2-lipidA (glucosediamine) | cytosol | - | - | -
GM2LIPAabcpp: Geobacter metallireucens modelified lipid A transport via ABC system (periplasm) | ATP [cytosol] + H2O [cytosol] + Heptosyl-glucosyl-heptosyl-heptosyl-kdo2-lipidA (glucosediamine) [cytosol] → ADP [cytosol] + H+ [cytosol] + Phosphate [cytosol] + Heptosyl-glucosyl-heptosyl-heptosyl-kdo2-lipidA (glucosediamine) [periplasm] | several | - | WP_029917701.1 | -
LA4NTGM2pp: 4-amino-4-deoxy-L-arabinotransferase (LPS lipid A modification, periplasmic face of membrane)) | Undecaprenyl phosphate-4-amino-4-deoxy-L-arabinose + Heptosyl-glucosyl-heptosyl-heptosyl-kdo2-lipidA (glucosediamine) → Undecaprenyl phosphate + 4-Amino-4-deoxy-L-arabinose modified core oligosaccharide lipid A (G. metallireducens, variant 2) | periplasm | - | WP_084167751.1 | -
GM2LIPAabctex: G. metallireducens core lipid A transport via ABC system (periplasm to extracellular) | ATP [cytosol] + H2O [cytosol] + 4-Amino-4-deoxy-L-arabinose modified core oligosaccharide lipid A (G. metallireducens, variant 2) [periplasm] → ADP [cytosol] + H+ [cytosol] + Phosphate [cytosol] + 4-Amino-4-deoxy-L-arabinose modified core oligosaccharide lipid A (G. metallireducens, variant 2) [extracellular space] | several | - | WP_029910653.1 and WP_029910654.1 and WP_029911610.1 and WP_029917628.1 and WP_029917785.1 and WP_084167354.1 and WP_084167817.1 | -
UDCPPtppi: Undecaprenyl phosphate transport (cytoplasm to periplasm) | Undecaprenyl phosphate [periplasm] → Undecaprenyl phosphate [cytosol] | several | - | - | -
USHDN: UDP-N-2,N-3-di-(3-hydroxyacyl)glucosediamine pyrophosphatase | H2O + UDP-2,3-bis(3-hydroxytetradecanoyl)glucosediamine → 2 H+ + UMP + 2,3-Bis(3-hydroxytetradecanoyl)-beta-D-glucosediamine 1-phosphate | cytosol | - | WP_051690054.1 | -
UHGADA: UDP-3-O-acetylglucosamine deacetylase | H2O + UDP-3-O-(3-hydroxytetradecanoyl)-N-acetylglucosamine → Acetate + UDP-3-O-(3-hydroxytetradecanoyl)-D-glucosamine | cytosol | 3.5.1.108 | WP_029910902.1 | -
U23GAAT: UDP-3-O-(3-hydroxymyristoyl)glucosamine acyltransferase | (R)-3-Hydroxytetradecanoyl-[acyl-carrier protein] + UDP-3-O-(3-hydroxytetradecanoyl)-D-glucosamine → Acyl carrier protein + H+ + UDP-2,3-bis(3-hydroxytetradecanoyl)glucosamine | cytosol | 2.3.1.191 | WP_029917697.1 | -
LPADSS: Lipid A disaccaride synthase | 2,3-Bis(3-hydroxytetradecanoyl)-beta-D-glucosaminyl 1-phosphate + UDP-2,3-bis(3-hydroxytetradecanoyl)glucosamine → H+ + Lipid A Disaccharide + UDP | cytosol | 2.4.1.182 | WP_029917700.1 | -
TDSK: Tetraacyldisaccharide 4'kinase | ATP + Lipid A Disaccharide → ADP + H+ + 2,3,2'3'-Tetrakis(beta-hydroxymyristoyl)-D-glucosaminyl-1,6-beta-D-glucosamine 1,4'-bisphosphate | cytosol | 2.7.1.130 | WP_051689961.1 | -
USHD: UDP-sugar hydrolase | H2O + UDP-2,3-bis(3-hydroxytetradecanoyl)glucosamine → 2 H+ + 2,3-Bis(3-hydroxytetradecanoyl)-beta-D-glucosaminyl 1-phosphate + UMP | cytosol | 3.6.1.54 | WP_051690054.1 | -
EDTXS2: Endotoxin Synthesis (myristoyl transferase) | KDO(2)-lipid IV(A) with laurate + Myristoyl-ACP (n-C14:0ACP) → Acyl carrier protein + KDO(2)-lipid (A) | cytosol | 2.3.1.243 | - | -
LIPAabcpp: Lipid A transport via ABC system (periplasm) | ATP [cytosol] + H2O [cytosol] + KDO(2)-lipid (A) [cytosol] → ADP [cytosol] + H+ [cytosol] + Phosphate [cytosol] + KDO(2)-lipid (A) [periplasm] | several | - | WP_029917701.1 or WP_051690009.1 | -
LIPAabctex: Lipid A transport via ABC system (periplasm to extracellular) | ATP [cytosol] + H2O [cytosol] + KDO(2)-lipid (A) [periplasm] → ADP [cytosol] + H+ [cytosol] + Phosphate [cytosol] + KDO(2)-lipid (A) [extracellular space] | several | - | WP_029910653.1 and WP_029910654.1 and WP_029911610.1 and WP_029917628.1 and WP_029917785.1 and WP_084167354.1 and WP_084167817.1 | -
S7PI: Sedoheptulose 7-phosphate isomerase | Sedoheptulose 7-phosphate → D-Glycero-D-manno-heptose 7-phosphate | cytosol | 5.3.1.28 | WP_029916323.1 | -
GMHEPK: D-glycero-D-manno-heptose 7-phosphate kinase | ATP + D-Glycero-D-manno-heptose 7-phosphate → ADP + D-Glycero-D-manno-heptose 1,7-bisphosphate + H+ | cytosol | - | WP_029914158.1 | -
GMHEPPA: D-glycero-D-manno-heptose 1,7-bisphosphate phosphatase | D-Glycero-D-manno-heptose 1,7-bisphosphate + H2O → D-Glycero-D-manno-heptose 1-phosphate + Phosphate | cytosol | - | - | -
GMHEPAT: D-glycero-D-manno-hepose 1-phosphate adenyltransferase | ATP + D-Glycero-D-manno-heptose 1-phosphate + H+ → ADP-D-glycero-D-manno-heptose + Diphosphate | cytosol | 2.7.7.70 | WP_029914158.1 | -
AGMHE: ADP-D-glycero-D-manno-heptose epimerase | ADP-D-glycero-D-manno-heptose → ADP-L-glycero-D-manno-heptose | cytosol | 5.1.3.20 | - | -
UACGAMDH: UDP-N-acetylglucosamine 3-dehydrogenase, NAD-dependent | Nicotinamide adenine dinucleotide + UDP-N-acetyl-D-glucosamine ⇌ H+ + Nicotinamide adenine dinucleotide - reduced + UDP-2-acetamido-2-deoxy-alpha-D-ribo-hexopyranos-3-ulose | cytosol | - | WP_029915134.1 | -
UACGAMOAT: UDP-2-acetamido-2-deoxy-alpha-D-ribo-hexopyranos-3-ulose 3-aminotransferase | L-Glutamate + UDP-2-acetamido-2-deoxy-alpha-D-ribo-hexopyranos-3-ulose ⇌ 2-Oxoglutarate + UDP-2-N-acetylglucose-2,3-diamine | cytosol | - | - | -
UDPKAAT: UDP-4''-ketopentose:UDP-4-amino-4-deoxy-L-arabinose aminotransferase | L-Glutamate + UDP-4-keto-pyranose ⇌ 2-Oxoglutarate + Uridine 5''-diphospho-{beta}-4-deoxy-4-amino-L-arabinose | cytosol | 2.6.1.87 | WP_029918062.1 | -
UDPGDC: UDP-glucuronate C-4'' decarboxylase | Nicotinamide adenine dinucleotide + UDP-D-glucuronate → CO2 + Nicotinamide adenine dinucleotide - reduced + UDP-4-keto-pyranose | cytosol | 1.1.1.305 | - | -
ULA4Ntppi: Transport (cytoplasm to periplasm) | Undecaprenyl phosphate-4-amino-4-deoxy-L-arabinose [cytosol] → Undecaprenyl phosphate-4-amino-4-deoxy-L-arabinose [periplasm] | several | - | - | -